Glucosinolate biosynthesis in Meyerozyma guilliermondii (strain ATCC 6260 / CBS 566 / DSM 6381 / JCM 1539 / NBRC 10279 / NRRL Y-324)
Subsystem of Path2Models BMID000000141588, a genome-scale metabolic model of Meyerozyma guilliermondii (strain ATCC 6260 / CBS 566 / DSM 6381 / JCM 1539 / NBRC 10279 / NRRL Y-324). It holds 3 reactions and 1 gene.
The model assigns no subsystems; reactions are grouped by the KEGG pathway of their KEGG reaction, so a group may be only a fragment of its pathway. Arrows are two-way because the pipeline did not curate directions.

1. L-Valine:2-oxoglutarate aminotransferase, EC 2.6.1.42, 2.6.1.6
   3-methyl-2-oxobutanoate + L-glutamate <=> L-valine zwitterion + 2-oxoglutarate  (intracellular)
   Genes: BAT21 [PGUG_02458]

2. L-Isoleucine:2-oxoglutarate aminotransferase, EC 2.6.1.42, 2.6.1.67
   2-oxoglutarate + L-isoleucine zwitterion <=> (S)-3-methyl-2-oxovalerate + L-glutamate  (intracellular)
   Genes: BAT21 [PGUG_02458]

3. L-Leucine:2-oxoglutarate aminotransferase, EC 2.6.1.42, 2.6.1.6, 2.6.1.67
   4-methyl-2-oxopentanoate + L-glutamate <=> L-leucine zwitterion + 2-oxoglutarate  (intracellular)
   Genes: BAT21 [PGUG_02458]